Lipoprotein biosynthesis (diacylglyceryl transfer) in Desulfomicrobium norvegicum

Class: Protein modification. Proteins placed by automatic annotation (unreviewed entries).

Member: phosphatidylglycerol--prolipoprotein diacylglyceryl transferase (EC 2.5.1.145). Genes: lgt (SAMN05421830_10828, A0A8G2C3T1), lgt (SAMN05421830_10649, A0A8G2F7K7)
  L-cysteinyl-[prolipoprotein] + a 1,2-diacyl-sn-glycero-3-phospho-(1'-sn-glycerol) = an S-1,2-diacyl-sn-glyceryl-L-cysteinyl-[prolipoprotein] + sn-glycerol 1-phosphate + H(+) [RHEA:56712]
